Predicted complex DUSP16-MAPK14-MKNK1-MKNK2 and others
Organism: Homo sapiens
Complex Portal accession: CPX-15082

Components:
MAPK14 (Mitogen-activated protein kinase 14, UniProt Q16539)
RNF138 (E3 ubiquitin-protein ligase RNF138, UniProt Q8WVD3)
RHBDF1 (Inactive rhomboid protein 1, UniProt Q96CC6)
MKNK1 (MAP kinase-interacting serine/threonine-protein kinase 1, UniProt Q9BUB5)
DUSP16 (Dual specificity protein phosphatase 16, UniProt Q9BY84)
MKNK2 (MAP kinase-interacting serine/threonine-protein kinase 2, UniProt Q9HBH9)

hu.MAP: huMAP3_08665.1
Evidence: machine learning method evidence used in automatic assertion (ECO:0008004)